Pathway: Histidine metabolism - Pontibacter actiniarum
KEGG pathway pact00340
Organism: Pontibacter actiniarum (Prokaryotes > Bacteria > Bacteroidota > Pontibacter)
Projected from a reference pathway through KEGG orthologs, so not all of it need apply to this organism.
Only part of this genome's gene assignments is listed here.
Class: Metabolism > Amino acid metabolism

Histidine biosynthesis, PRPP => histidine (module M00026, complete in this genome):
1) 5-Phospho-alpha-D-ribose 1-diphosphate <=> 1-(5-Phospho-D-ribosyl)-ATP. 1-(5-Phospho-D-ribosyl)-ATP + Diphosphate <=> ATP + 5-Phospho-alpha-D-ribose 1-diphosphate (R01071, EC 2.4.2.17). Catalysed by ATP phosphoribosyltransferase: CA264_05025.
2) 1-(5-Phospho-D-ribosyl)-ATP => Phosphoribosyl-AMP. 1-(5-Phospho-D-ribosyl)-ATP + H2O <=> Phosphoribosyl-AMP + Diphosphate (R04035, EC 3.6.1.31). Catalysed by phosphoribosyl-AMP cyclohydrolase / phosphoribosyl-ATP pyrophosphohydrolase: CA264_05115.
3) Phosphoribosyl-AMP => 5-(5-Phospho-D-ribosylaminoformimino)-1-(5-phosphoribosyl)-imidazole-4-carboxamide. Phosphoribosyl-AMP + H2O <=> 5-(5-Phospho-D-ribosylaminoformimino)-1-(5-phosphoribosyl)-imidazole-4-carboxamide (R04037, EC 3.5.4.19). Catalysed by phosphoribosyl-AMP cyclohydrolase / phosphoribosyl-ATP pyrophosphohydrolase: CA264_05115.
4) 5-(5-Phospho-D-ribosylaminoformimino)-1-(5-phosphoribosyl)-imidazole-4-carboxamide <=> N-(5'-Phospho-D-1'-ribulosylformimino)-5-amino-1-(5''-phospho-D-ribosyl)-4-imidazolecarboxamide (R04640, EC 5.3.1.16). Catalysed by phosphoribosylformimino-5-aminoimidazole carboxamide ribotide isomerase: CA264_05105.
5) N-(5'-Phospho-D-1'-ribulosylformimino)-5-amino-1-(5''-phospho-D-ribosyl)-4-imidazolecarboxamide => D-erythro-1-(Imidazol-4-yl)glycerol 3-phosphate. N-(5'-Phospho-D-1'-ribulosylformimino)-5-amino-1-(5''-phospho-D-ribosyl)-4-imidazolecarboxamide + L-Glutamine <=> D-erythro-1-(Imidazol-4-yl)glycerol 3-phosphate + 1-(5'-Phosphoribosyl)-5-amino-4-imidazolecarboxamide + L-Glutamate (R04558, EC 4.3.2.10). Catalysed by imidazole glycerol-phosphate synthase subunit HisF: CA264_05110; imidazole glycerol-phosphate synthase subunit HisH: CA264_05100.
6) D-erythro-1-(Imidazol-4-yl)glycerol 3-phosphate => 3-(Imidazol-4-yl)-2-oxopropyl phosphate. D-erythro-1-(Imidazol-4-yl)glycerol 3-phosphate <=> 3-(Imidazol-4-yl)-2-oxopropyl phosphate + H2O (R03457, EC 4.2.1.19). Catalysed by imidazoleglycerol-phosphate dehydratase / histidinol-phosphatase: CA264_05040.
7) 3-(Imidazol-4-yl)-2-oxopropyl phosphate <=> L-Histidinol phosphate. L-Histidinol phosphate + 2-Oxoglutarate <=> 3-(Imidazol-4-yl)-2-oxopropyl phosphate + L-Glutamate (R03243, EC 2.6.1.9). Catalysed by histidinol-phosphate aminotransferase: CA264_02020, CA264_05035.
8) L-Histidinol phosphate => L-Histidinol. L-Histidinol phosphate + H2O <=> L-Histidinol + Orthophosphate (R03013, EC 3.1.3.15). Catalysed by imidazoleglycerol-phosphate dehydratase / histidinol-phosphatase: CA264_05040.
9) L-Histidinol => L-Histidinal. L-Histidinol + NAD+ <=> L-Histidinal + NADH + H+ (R03012, EC 1.1.1.23). Catalysed by histidinol dehydrogenase: CA264_05030.
10) L-Histidinal => L-Histidine. L-Histidinal + H2O + NAD+ <=> L-Histidine + NADH + H+ (R01163, EC 1.1.1.23). Catalysed by histidinol dehydrogenase: CA264_05030.

Histidine degradation, histidine => N-formiminoglutamate => glutamate (module M00045, complete in this genome):
1) L-Histidine => Urocanate. L-Histidine <=> Urocanate + Ammonia (R01168, EC 4.3.1.3). Catalysed by histidine ammonia-lyase: CA264_04560.
2) Urocanate => 4-Imidazolone-5-propanoate. 4-Imidazolone-5-propanoate <=> Urocanate + H2O (R02914, EC 4.2.1.49). Catalysed by urocanate hydratase: CA264_08875.
3) 4-Imidazolone-5-propanoate => N-Formimino-L-glutamate. 4-Imidazolone-5-propanoate + H2O <=> N-Formimino-L-glutamate (R02288, EC 3.5.2.7). Catalysed by imidazolonepropionase: CA264_08870.
4) N-Formimino-L-glutamate => N-Formyl-L-glutamate. Reaction R02286.
5) N-Formyl-L-glutamate => L-Glutamate. Reaction R00525.
  Alternative to steps 4-5: N-Formimino-L-glutamate => L-Glutamate. N-Formimino-L-glutamate + H2O <=> L-Glutamate + Formamide (R02285, EC 3.5.3.8). Catalysed by formiminoglutamase: CA264_08865.

Further reactions:
  L-Histidine => Hercynine. L-Histidine + 3 S-Adenosyl-L-methionine + H+ <=> Hercynine + 3 S-Adenosyl-L-homocysteine (R01169, EC 2.1.1.44). Catalysed by L-histidine Nalpha-methyltransferase: CA264_06360.
  Imidazole-4-acetaldehyde => Imidazole-4-acetate. Imidazole-4-acetaldehyde + NAD+ + H2O <=> Imidazole-4-acetate + NADH + H+ (R04065, EC 1.2.1.3). Catalysed by aldehyde dehydrogenase (NAD+): CA264_09240, CA264_13495.

Modules complete in this genome:
  Histidine biosynthesis, PRPP => histidine (M00026)
  Histidine degradation, histidine => N-formiminoglutamate => glutamate (M00045)
